Organism: Anthoceros agrestis
Source: MapMan bin assignment (PLAZA 5.0)

Genes assigned to this bin (2):
- AagrBONN_evm.TU.Sc2ySwM_228.2898
- AagrBONN_evm.TU.Sc2ySwM_344.5060

MapMan bin: Enzyme classification > EC_1 oxidoreductases > EC_1.18 oxidoreductase acting on iron-sulfur protein as donor
Identifier: 50.1.17
Parent bin: Enzyme classification > EC_1 oxidoreductases
